Phenylalanine metabolism - Staphylococcus epidermidis RP62A (MRSE)
KEGG pathway ser00360
Organism: Staphylococcus epidermidis RP62A (MRSE) (Prokaryotes > Bacteria > Bacilli > Staphylococcus)
Derived from the reference map by orthology, which does not show that the pathway is active here.
Class: Metabolism > Amino acid metabolism

Reactions
2-Hydroxy-2,4-pentadienoate => 4-Hydroxy-2-oxopentanoate. 2-Hydroxy-2,4-pentadienoate + H2O <=> 4-Hydroxy-2-oxopentanoate (R02601, EC 4.2.1.80). Catalysed by 2-keto-4-pentenoate hydratase: SERP0061.
Phenylpyruvate <=> L-Phenylalanine. L-Phenylalanine + 2-Oxoglutarate <=> Phenylpyruvate + L-Glutamate (R00694, EC 2.6.1.9). Catalysed by histidinol-phosphate aminotransferase: hisC (SERP0387).
D-Phenylalanine <=> Phenylpyruvate. D-Phenylalanine + 2-Oxoglutarate <=> Phenylpyruvate + D-Glutamate (R01582, EC 2.6.1.21). Catalysed by D-alanine transaminase: dat (SERP1309).
